A KEGG organism pathway
Organism: Phytobacter diazotrophicus (Prokaryotes > Bacteria > Enterobacteria > Phytobacter)
Projected from a reference pathway through KEGG orthologs, so not all of it need apply to this organism.

## Genes
* nth (HHA33_13250): endonuclease III [K10773; EC 3.2.2.-, 4.2.99.18]
* ung (HHA33_08335): uracil-DNA glycosylase [K03648; EC 3.2.2.27]
* mutY (HHA33_06415): A/G-specific adenine glycosylase [K03575; EC 3.2.2.31]
* mutM (HHA33_02765): bifunctional DNA-formamidopyrimidine glycosylase/DNA-(apurinic or apyrimidinic site) lyase [K10563; EC 3.2.2.23, 4.2.99.18]
* nei (HHA33_20180): endonuclease VIII [K05522; EC 3.2.2.-, 4.2.99.18]
* alkA (HHA33_10880): DNA-3-methyladenine glycosylase 2 [K01247; EC 3.2.2.21]
* tag (HHA33_03185): DNA-3-methyladenine glycosylase I [K01246; EC 3.2.2.20]
* xthA (HHA33_12630): exodeoxyribonuclease III [K01142; EC 3.1.11.2]
* nfo (HHA33_10440): deoxyribonuclease IV [K01151; EC 3.1.21.2]
* polA (HHA33_01980): DNA polymerase I [K02335; EC 2.7.7.7]
* recJ (HHA33_06760): single-stranded-DNA-specific exonuclease RecJ [K07462; EC 3.1.-.-]
* ligB (HHA33_02710): NAD-dependent DNA ligase LigB [K01972; EC 6.5.1.2]
* ligA (HHA33_09305): NAD-dependent DNA ligase LigA [K01972; EC 6.5.1.2]

Name of this pathway: Base excision repair - Phytobacter diazotrophicus
KEGG pathway pdz03410
Class: Genetic Information Processing > Replication and repair

Base excision repair (BER) is the predominant DNA damage repair pathway for the processing of small base lesions, derived from oxidation and alkylation damages. BER is normally defined as DNA repair initiated by lesion-specific DNA glycosylases and completed by either of the two sub-pathways: short-patch BER where only one nucleotide is replaced and long-patch BER where 2-13 nucleotides are replaced. Each sub-pathway of BER relies on the formation of protein complexes that assemble at the site of the DNA lesion and facilitate repair in a coordinated fashion. This process of complex formation appears to provide an increase in specificity and efficiency to the BER pathway, thereby facilitating the maintenance of genome integrity by preventing the accumulation of highly toxic repair intermediates.
